One subsystem of EMBL GEMs Paracoccus alkenifer DSM 11593, a genome-scale metabolic model of Paracoccus alkenifer DSM 11593: 113 reactions and 78 genes.
The model file names no subsystems; reactions are grouped by the subsystem or pathway that their identifiers have in BiGG, VMH, KEGG or MetaCyc, so a group may be only a fragment of its pathway.

1. 1,2 diacylglycerol transport via flipping (periplasm to cytoplasm, n-C12:0)
   1,2-Diacyl-sn-glycerol (didodecanoyl, n-C12:0) [periplasm] → 1,2-Diacyl-sn-glycerol (didodecanoyl, n-C12:0) [cytosol]

2. 1,2 diacylglycerol transport via flipping (periplasm to cytoplasm, n-C14:0)
   1,2-Diacyl-sn-glycerol (ditetradecanoyl, n-C14:0) [periplasm] → 1,2-Diacyl-sn-glycerol (ditetradecanoyl, n-C14:0) [cytosol]

3. 1,2 diacylglycerol transport via flipping (periplasm to cytoplasm, n-C14:1)
   1,2-Diacyl-sn-glycerol (ditetradec-7-enoyl, n-C14:1) [periplasm] → 1,2-Diacyl-sn-glycerol (ditetradec-7-enoyl, n-C14:1) [cytosol]

4. 1,2 diacylglycerol transport via flipping (periplasm to cytoplasm, n-C16:0)
   1,2-Diacyl-sn-glycerol (dihexadecanoyl, n-C16:0) [periplasm] → 1,2-Diacyl-sn-glycerol (dihexadecanoyl, n-C16:0) [cytosol]

5. 1,2 diacylglycerol transport via flipping (periplasm to cytoplasm, n-C16:1)
   1,2-Diacyl-sn-glycerol (dihexadec-9-enoyl, n-C16:1) [periplasm] → 1,2-Diacyl-sn-glycerol (dihexadec-9-enoyl, n-C16:1) [cytosol]

6. 1,2 diacylglycerol transport via flipping (periplasm to cytoplasm, n-C18:0)
   1,2-Diacyl-sn-glycerol (dioctadecanoyl, n-C18:0) [periplasm] → 1,2-Diacyl-sn-glycerol (dioctadecanoyl, n-C18:0) [cytosol]

7. 1,2 diacylglycerol transport via flipping (periplasm to cytoplasm, n-C18:1)
   1,2-Diacyl-sn-glycerol (dioctadec-11-enoyl, n-C18:1) [periplasm] → 1,2-Diacyl-sn-glycerol (dioctadec-11-enoyl, n-C18:1) [cytosol]

8. 2-Acyl-sn-glycero-3-phosphatidate (n-C12:0) transporter via facilitated diffusion (periplasm)
   2-dodecanoyl-sn-glycerol 3-phosphate [periplasm] → 2-dodecanoyl-sn-glycerol 3-phosphate [cytosol]

9. 2-Acyl-sn-glycero-3-phosphatidate (n-C14:0) transporter via facilitated diffusion (periplasm)
   2-tetradecanoyl-sn-glycerol 3-phosphate [periplasm] → 2-tetradecanoyl-sn-glycerol 3-phosphate [cytosol]

10. 2-Acyl-sn-glycero-3-phosphatidate (n-C16:0) transporter via facilitated diffusion (periplasm)
   2-hexadecanoyl-sn-glycerol 3-phosphate [periplasm] → 2-hexadecanoyl-sn-glycerol 3-phosphate [cytosol]

11. 2-Acyl-sn-glycero-3-phosphatidate (n-C16:1) transporter via facilitated diffusion (periplasm)
   2-hexadec-9-enoyl-sn-glycerol 3-phosphate [periplasm] → 2-hexadec-9-enoyl-sn-glycerol 3-phosphate [cytosol]

12. 2-Acyl-sn-glycero-3-phosphatidate (n-C18:0) transporter via facilitated diffusion (periplasm)
   2-octadecanoyl-sn-glycerol 3-phosphate [periplasm] → 2-octadecanoyl-sn-glycerol 3-phosphate [cytosol]

13. 2-Acyl-sn-glycero-3-phosphatidate (n-C18:1) transporter via facilitated diffusion (periplasm)
   2-octadec-11-enoyl-sn-glycerol 3-phosphate [periplasm] → 2-octadec-11-enoyl-sn-glycerol 3-phosphate [cytosol]

14. 2-Acyl-sn-glycero-3-phosphoethanolamine (n-C12:0) transporter via facilitated diffusion (periplasm)
   2-Acyl-sn-glycero-3-phosphoethanolamine (n-C12:0) [periplasm] → 2-Acyl-sn-glycero-3-phosphoethanolamine (n-C12:0) [cytosol]

15. 2-Acyl-sn-glycero-3-phosphoethanolamine (n-C14:0) transporter via facilitated diffusion (periplasm)
   2-Acyl-sn-glycero-3-phosphoethanolamine (n-C14:0) [periplasm] → 2-Acyl-sn-glycero-3-phosphoethanolamine (n-C14:0) [cytosol]

16. 2-Acyl-sn-glycero-3-phosphoethanolamine (n-C14:1) transporter via facilitated diffusion (periplasm)
   2-Acyl-sn-glycero-3-phosphoethanolamine (n-C14:1) [periplasm] → 2-Acyl-sn-glycero-3-phosphoethanolamine (n-C14:1) [cytosol]

17. 2-Acyl-sn-glycero-3-phosphoethanolamine (n-C16:0) transporter via facilitated diffusion (periplasm)
   2-Acyl-sn-glycero-3-phosphoethanolamine (n-C16:0) [periplasm] → 2-Acyl-sn-glycero-3-phosphoethanolamine (n-C16:0) [cytosol]

18. 2-Acyl-sn-glycero-3-phosphoethanolamine (n-C16:1) transporter via facilitated diffusion (periplasm)
   2-Acyl-sn-glycero-3-phosphoethanolamine (n-C16:1) [periplasm] → 2-Acyl-sn-glycero-3-phosphoethanolamine (n-C16:1) [cytosol]

19. 2-Acyl-sn-glycero-3-phosphoethanolamine (n-C18:0) transporter via facilitated diffusion (periplasm)
   2-Acyl-sn-glycero-3-phosphoethanolamine (n-C18:0) [periplasm] → 2-Acyl-sn-glycero-3-phosphoethanolamine (n-C18:0) [cytosol]

20. 2-Acyl-sn-glycero-3-phosphoethanolamine (n-C18:1) transporter via facilitated diffusion (periplasm)
   2-Acyl-sn-glycero-3-phosphoethanolamine (n-C18:1) [periplasm] → 2-Acyl-sn-glycero-3-phosphoethanolamine (n-C18:1) [cytosol]

21. 2-Acyl-sn-glycero-3-phosphoglycerol (n-C14:0) transporter via facilitated diffusion (periplasm)
   2-Acyl-sn-glycero-3-phosphoglycerol (n-C14:0) [periplasm] → 2-Acyl-sn-glycero-3-phosphoglycerol (n-C14:0) [cytosol]

22. 4 hydroxyphenylacetate transport in via proton symport periplasm
   H+ [periplasm] + 4-Hydroxyphenylacetate [periplasm] → H+ [cytosol] + 4-Hydroxyphenylacetate [cytosol]
   Genes: WP_090848084.1

23. Acetoacetate transport via proton symport  (periplasm)
   Acetoacetate [periplasm] + H+ [periplasm] ⇌ Acetoacetate [cytosol] + H+ [cytosol]
   Genes: WP_090847495.1

24. Na+/Acetate symport (periplasm)
   Acetate [periplasm] + Sodium [periplasm] ⇌ Acetate [cytosol] + Sodium [cytosol]
   Genes: WP_090846643.1

25. D-alanyl-D-alanine (DalaDala) transport via ABC system (periplasm)
   ATP [cytosol] + H2O [cytosol] + D-Alanyl-D-alanine [periplasm] → ADP [cytosol] + D-Alanyl-D-alanine [cytosol] + H+ [cytosol] + Phosphate [cytosol]
   Genes: (WP_090847104.1 and WP_090849099.1 and WP_090849101.1 and WP_090849103.1 and WP_090849113.1) or (WP_090847228.1 and WP_090848401.1 and WP_090849101.1 and WP_090849103.1 and WP_090849113.1) or (WP_090849097.1 and WP_090849099.1 and WP_090849101.1 and WP_090849103.1 and WP_090849113.1)

26. Arsenite transporter via sodium antiport (periplasm)
   Arsenite [cytosol] + Sodium [periplasm] → Sodium [cytosol] + Arsenite [periplasm]
   Genes: WP_090844146.1

27. L-aspartate transport via ABC system (periplasm), EC 3.6.3.21
   ATP [cytosol] + H2O [cytosol] + L-Aspartate [periplasm] → ADP [cytosol] + L-Aspartate [cytosol] + H+ [cytosol] + Phosphate [cytosol]
   Genes: WP_090848038.1 and WP_090848447.1 and WP_090848448.1 and WP_090848449.1

28. Butyrate transport via proton symport, reversible (periplasm)
   Butyrate (n-C4:0) [periplasm] + H+ [periplasm] ⇌ Butyrate (n-C4:0) [cytosol] + H+ [cytosol]
   Genes: WP_090847495.1

29. Benzoate transport in via proton symport (periplasm)
   H+ [periplasm] + Benzoate [periplasm] → H+ [cytosol] + Benzoate [cytosol]
   Genes: WP_090848529.1

30. L-Cysteinylglycine (Cys-Gly) transport via ABC system (periplasm)
   ATP [cytosol] + H2O [cytosol] + Cys-Gly [periplasm] → ADP [cytosol] + Cys-Gly [cytosol] + H+ [cytosol] + Phosphate [cytosol]
   Genes: (WP_090847104.1 and WP_090849099.1 and WP_090849101.1 and WP_090849103.1 and WP_090849113.1) or (WP_090847228.1 and WP_090848401.1 and WP_090849101.1 and WP_090849103.1 and WP_090849113.1) or (WP_090849097.1 and WP_090849099.1 and WP_090849101.1 and WP_090849103.1 and WP_090849113.1)

31. Choline transport via ABC system (periplasm)
   ATP [cytosol] + H2O [cytosol] + Choline [periplasm] → ADP [cytosol] + Choline [cytosol] + H+ [cytosol] + Phosphate [cytosol]
   Genes: WP_090848246.1 and WP_090848247.1 and WP_090848248.1 and WP_090848489.1

32. CO2 transporter via diffusion (periplasm)
   CO2 [periplasm] ⇌ CO2 [cytosol]
   Genes: none (spontaneous)

33. L-carnitine transport via ABC system (periplasm)
   ATP [cytosol] + H2O [cytosol] + L-Carnitine [periplasm] → ADP [cytosol] + L-Carnitine [cytosol] + H+ [cytosol] + Phosphate [cytosol]
   Genes: (WP_090845438.1 and WP_090845442.1 and WP_090845443.1) or (WP_090845440.1 and WP_090845442.1 and WP_090845443.1)

34. L-carnitine outward transport (H+ antiport)
   L-Carnitine [periplasm] + H+ [periplasm] ⇌ L-Carnitine [cytosol] + H+ [cytosol]

35. D-carnitine transport via ABC system (periplasm)
   ATP [cytosol] + H2O [cytosol] + D-Carnitine [periplasm] → ADP [cytosol] + D-Carnitine [cytosol] + H+ [cytosol] + Phosphate [cytosol]
   Genes: (WP_090845438.1 and WP_090845442.1 and WP_090845443.1) or (WP_090845440.1 and WP_090845442.1 and WP_090845443.1)

36. D-carnitine outward transport (H+ antiport)
   D-Carnitine [periplasm] + H+ [periplasm] ⇌ D-Carnitine [cytosol] + H+ [cytosol]

37. Crotonobetaine transport via ABC system (periplasm)
   ATP [cytosol] + H2O [cytosol] + Crotonobetaine [periplasm] → ADP [cytosol] + Crotonobetaine [cytosol] + H+ [cytosol] + Phosphate [cytosol]
   Genes: (WP_090845438.1 and WP_090845442.1 and WP_090845443.1) or (WP_090845440.1 and WP_090845442.1 and WP_090845443.1)

38. Cronobetaine outward transport (H+ antiport)
   Crotonobetaine [periplasm] + H+ [periplasm] ⇌ Crotonobetaine [cytosol] + H+ [cytosol]

39. D-arabinose transport via proton antiport (periplasm)
   H+ [periplasm] + D Arabinose [cytosol] → H+ [cytosol] + D Arabinose [periplasm]
   Genes: WP_090847009.1

40. Ethanol reversible transport via diffusion (periplasm)
   Ethanol [periplasm] ⇌ Ethanol [cytosol]
   Genes: none (spontaneous)

41. Iron (II) transport via ABC system (GTP) (periplasm)
   GTP [cytosol] + H2O [cytosol] + Fe2+ [periplasm] → Fe2+ [cytosol] + GDP [cytosol] + H+ [cytosol] + Phosphate [cytosol]
   Genes: WP_090846246.1

42. Iron (III) transport via ABC system (GTP) (periplasm)
   GTP [cytosol] + H2O [cytosol] + Fe3+ [periplasm] → Fe3+ [cytosol] + GDP [cytosol] + H+ [cytosol] + Phosphate [cytosol]
   Genes: WP_090846246.1

43. Enterochelin transport2 via ABC system periplasm
   ATP [cytosol] + Enterochelin [cytosol] + H2O [cytosol] → ADP [cytosol] + H+ [cytosol] + Phosphate [cytosol] + Enterochelin [periplasm]
   Genes: WP_090846452.1

44. Enterochelin transport (secretion)
   Enterochelin [cytosol] + H+ [periplasm] → H+ [cytosol] + Enterochelin [periplasm]
   Genes: WP_090848035.1

45. D-galacturonate transport via proton symport, reversible (periplasm)
   D-Galacturonate [periplasm] + H+ [periplasm] ⇌ D-Galacturonate [cytosol] + H+ [cytosol]
   Genes: WP_090848682.1

46. D-glucuronate transport via proton symport, reversible (periplasm)
   D-Glucuronate [periplasm] + H+ [periplasm] ⇌ D-Glucuronate [cytosol] + H+ [cytosol]
   Genes: WP_090848682.1

47. L-glutamine transport via ABC system (periplasm), EC 3.6.3.21
   ATP [cytosol] + H2O [cytosol] + L-Glutamine [periplasm] → ADP [cytosol] + L-Glutamine [cytosol] + H+ [cytosol] + Phosphate [cytosol]
   Genes: (WP_090846027.1 and WP_090848211.1) or (WP_090848254.1 and WP_090848255.1 and WP_090848256.1) or (WP_090848745.1 and WP_090848747.1 and WP_090848748.1 and WP_090848749.1 and WP_090848750.1)

48. L-glutamate transport via ABC system (periplasm), EC 3.6.3.21
   ATP [cytosol] + H2O [cytosol] + L-Glutamate [periplasm] → ADP [cytosol] + L-Glutamate [cytosol] + H+ [cytosol] + Phosphate [cytosol]
   Genes: WP_090848038.1 and WP_090848447.1 and WP_090848448.1 and WP_090848449.1

49. Glycine betaine transport via ABC system (periplasm)
   ATP [cytosol] + H2O [cytosol] + Glycine betaine [periplasm] → ADP [cytosol] + Glycine betaine [cytosol] + H+ [cytosol] + Phosphate [cytosol]
   Genes: (WP_090848247.1 and WP_090848248.1) or (WP_090846548.1 and WP_090846549.1 and WP_090846550.1) or (WP_090848246.1 and WP_090848247.1 and WP_090848248.1 and WP_090848489.1)

50. Glycerol-3-phosphate : phosphate antiporter (periplasm)
   Phosphate [cytosol] + Glycerol 3-phosphate [periplasm] → Glycerol 3-phosphate [cytosol] + Phosphate [periplasm]

51. Glycolate transport via proton symport, reversible (periplasm)
   Glycolate [periplasm] + H+ [periplasm] ⇌ Glycolate [cytosol] + H+ [cytosol]
   Genes: WP_090847150.1

52. Glycolate transport via sodium symport (periplasm)
   Glycolate [periplasm] + Sodium [periplasm] → Glycolate [cytosol] + Sodium [cytosol]
   Genes: WP_090846643.1

53. Glycerol transport via channel (periplasm)
   Glycerol [cytosol] ⇌ Glycerol [periplasm]
   Genes: none (spontaneous)

54. Glutathione export via ABC system (cytoplasm to periplasm)
   ATP [cytosol] + Reduced glutathione [cytosol] + H2O [cytosol] → ADP [cytosol] + H+ [cytosol] + Phosphate [cytosol] + Reduced glutathione [periplasm]

55. H2O transport via diffusion (periplasm)
   H2O [periplasm] ⇌ H2O [cytosol]
   Genes: none (spontaneous)

56. Hexanoate transport via proton symport, reversible (periplasm)
   H+ [periplasm] + Hexanoate (n-C6:0) [periplasm] ⇌ H+ [cytosol] + Hexanoate (n-C6:0) [cytosol]
   Genes: WP_090847495.1

57. L-histidine transport via ABC system (periplasm), EC 3.6.3.21
   ATP [cytosol] + H2O [cytosol] + L-Histidine [periplasm] → ADP [cytosol] + H+ [cytosol] + L-Histidine [cytosol] + Phosphate [cytosol]
   Genes: (WP_090846027.1 and WP_090848211.1) or (WP_090848038.1 and WP_090848447.1 and WP_090848448.1 and WP_090848449.1) or (WP_090848745.1 and WP_090848747.1 and WP_090848748.1 and WP_090848749.1 and WP_090848750.1)

58. L-isoleucine transport via ABC system (periplasm)
   ATP [cytosol] + H2O [cytosol] + L-Isoleucine [periplasm] → ADP [cytosol] + H+ [cytosol] + L-Isoleucine [cytosol] + Phosphate [cytosol]
   Genes: (WP_090848038.1 and WP_090848447.1 and WP_090848448.1 and WP_090848449.1) or (WP_090847190.1 and WP_090848093.1 and WP_090848109.1 and WP_090848110.1 and WP_090848517.1) or (WP_090847190.1 and WP_090848093.1 and WP_090848110.1 and WP_090848484.1 and WP_090848973.1) or (WP_090848106.1 and WP_090848107.1 and WP_090848108.1 and WP_090848110.1 and WP_090848688.1) or (WP_090848109.1 and WP_090848110.1 and WP_090848517.1 and WP_090849202.1 and WP_090849204.1) or (WP_090848109.1 and WP_090848110.1 and WP_090849202.1 and WP_090849204.1 and WP_090849206.1)

59. KDO(2)-lipid IV A transport via ABC system (periplasm)
   ATP [cytosol] + H2O [cytosol] + KDO(2)-lipid IV(A) [cytosol] → ADP [cytosol] + H+ [cytosol] + Phosphate [cytosol] + KDO(2)-lipid IV(A) [periplasm]
   Genes: WP_090847518.1 or WP_090848311.1

60. L-leucine transport via ABC system (periplasm)
   ATP [cytosol] + H2O [cytosol] + L-Leucine [periplasm] → ADP [cytosol] + H+ [cytosol] + L-Leucine [cytosol] + Phosphate [cytosol]
   Genes: (WP_090848038.1 and WP_090848447.1 and WP_090848448.1 and WP_090848449.1) or (WP_090848109.1 and WP_090848110.1 and WP_090848517.1 and WP_090849204.1) or (WP_090847190.1 and WP_090848093.1 and WP_090848109.1 and WP_090848110.1 and WP_090848517.1) or (WP_090847190.1 and WP_090848093.1 and WP_090848110.1 and WP_090848484.1 and WP_090848973.1) or (WP_090847195.1 and WP_090848109.1 and WP_090848110.1 and WP_090848517.1 and WP_090849204.1) or (WP_090847195.1 and WP_090848109.1 and WP_090848110.1 and WP_090849204.1 and WP_090849206.1) or (WP_090848106.1 and WP_090848107.1 and WP_090848108.1 and WP_090848110.1 and WP_090848688.1) or (WP_090848109.1 and WP_090848110.1 and WP_090848517.1 and WP_090849202.1 and WP_090849204.1) or (WP_090848109.1 and WP_090848110.1 and WP_090849202.1 and WP_090849204.1 and WP_090849206.1) or (WP_090848745.1 and WP_090848747.1 and WP_090848748.1 and WP_090848749.1 and WP_090848750.1)

61. Methanol reversible transport via diffusion (periplasm)
   Methanol [periplasm] ⇌ Methanol [cytosol]
   Genes: none (spontaneous)

62. Oxalate:Formate antiporter (periplasm)
   Formate [cytosol] + Oxalate [periplasm] ⇌ Oxalate [cytosol] + Formate [periplasm]
   Genes: WP_090848609.1

63. Phosphatidate transport via ABC system (n-C12:0, periplasm)
   ATP [cytosol] + H2O [cytosol] + 1,2-didodecanoyl-sn-glycerol 3-phosphate [cytosol] → ADP [cytosol] + H+ [cytosol] + Phosphate [cytosol] + 1,2-didodecanoyl-sn-glycerol 3-phosphate [periplasm]
   Genes: WP_090847518.1 or WP_090848311.1

64. Phosphatidate transport via ABC system (n-C14:0, periplasm)
   ATP [cytosol] + H2O [cytosol] + 1,2-ditetradecanoyl-sn-glycerol 3-phosphate [cytosol] → ADP [cytosol] + H+ [cytosol] + Phosphate [cytosol] + 1,2-ditetradecanoyl-sn-glycerol 3-phosphate [periplasm]
   Genes: WP_090847518.1 or WP_090848311.1

65. Phosphatidate transport via ABC system (n-C14:1, periplasm)
   ATP [cytosol] + H2O [cytosol] + 1,2-ditetradec-7-enoyl-sn-glycerol 3-phosphate [cytosol] → ADP [cytosol] + H+ [cytosol] + Phosphate [cytosol] + 1,2-ditetradec-7-enoyl-sn-glycerol 3-phosphate [periplasm]
   Genes: WP_090847518.1 or WP_090848311.1

66. Phosphatidate transport via ABC system (n-C16:0, periplasm)
   ATP [cytosol] + H2O [cytosol] + 1,2-dihexadecanoyl-sn-glycerol 3-phosphate [cytosol] → ADP [cytosol] + H+ [cytosol] + Phosphate [cytosol] + 1,2-dihexadecanoyl-sn-glycerol 3-phosphate [periplasm]
   Genes: WP_090847518.1 or WP_090848311.1

67. Phosphatidate transport via ABC system (n-C16:1, periplasm)
   ATP [cytosol] + H2O [cytosol] + 1,2-dihexadec-9-enoyl-sn-glycerol 3-phosphate [cytosol] → ADP [cytosol] + H+ [cytosol] + Phosphate [cytosol] + 1,2-dihexadec-9-enoyl-sn-glycerol 3-phosphate [periplasm]
   Genes: WP_090847518.1 or WP_090848311.1

68. Phosphatidate transport via ABC system (n-C18:0, periplasm)
   ATP [cytosol] + H2O [cytosol] + 1,2-dioctadecanoyl-sn-glycerol 3-phosphate [cytosol] → ADP [cytosol] + H+ [cytosol] + Phosphate [cytosol] + 1,2-dioctadecanoyl-sn-glycerol 3-phosphate [periplasm]
   Genes: WP_090847518.1 or WP_090848311.1

69. Phosphatidate transport via ABC system (n-C18:1, periplasm)
   ATP [cytosol] + H2O [cytosol] + 1,2-dioctadec-11-enoyl-sn-glycerol 3-phosphate [cytosol] → ADP [cytosol] + H+ [cytosol] + Phosphate [cytosol] + 1,2-dioctadec-11-enoyl-sn-glycerol 3-phosphate [periplasm]
   Genes: WP_090847518.1 or WP_090848311.1

70. Phenylacetic acid transport via sodium symport MSF
   Sodium [periplasm] + Phenylacetic acid [periplasm] ⇌ Sodium [cytosol] + Phenylacetic acid [cytosol]
   Genes: WP_090846643.1

71. Phosphatidylethanolamine transport via ABC system (n-C12:0, periplasm)
   ATP [cytosol] + H2O [cytosol] + Phosphatidylethanolamine (didodecanoyl, n-C12:0) [cytosol] → ADP [cytosol] + H+ [cytosol] + Phosphate [cytosol] + Phosphatidylethanolamine (didodecanoyl, n-C12:0) [periplasm]
   Genes: WP_090847518.1 or WP_090847893.1 or WP_090848311.1

72. Phosphatidylethanolamine transport via ABC system (n-C14:0, periplasm)
   ATP [cytosol] + H2O [cytosol] + Phosphatidylethanolamine (ditetradecanoyl, n-C14:0) [cytosol] → ADP [cytosol] + H+ [cytosol] + Phosphate [cytosol] + Phosphatidylethanolamine (ditetradecanoyl, n-C14:0) [periplasm]
   Genes: WP_090847518.1 or WP_090848311.1

73. Phosphatidylethanolamine transport via ABC system (n-C14:1, periplasm)
   ATP [cytosol] + H2O [cytosol] + Phosphatidylethanolamine (ditetradec-7-enoyl, n-C14:1) [cytosol] → ADP [cytosol] + H+ [cytosol] + Phosphate [cytosol] + Phosphatidylethanolamine (ditetradec-7-enoyl, n-C14:1) [periplasm]
   Genes: WP_090847518.1 or WP_090848311.1

74. Phosphatidylethanolamine transport via ABC system (n-C16:0, periplasm)
   ATP [cytosol] + H2O [cytosol] + Phosphatidylethanolamine (dihexadecanoyl, n-C16:0) [cytosol] → ADP [cytosol] + H+ [cytosol] + Phosphate [cytosol] + Phosphatidylethanolamine (dihexadecanoyl, n-C16:0) [periplasm]
   Genes: WP_090847518.1 or WP_090847893.1 or WP_090848311.1

75. Phosphatidylethanolamine transport via ABC system (n-C16:1, periplasm)
   ATP [cytosol] + H2O [cytosol] + Phosphatidylethanolamine (dihexadec-9enoyl, n-C16:1) [cytosol] → ADP [cytosol] + H+ [cytosol] + Phosphate [cytosol] + Phosphatidylethanolamine (dihexadec-9enoyl, n-C16:1) [periplasm]
   Genes: WP_090847518.1 or WP_090847893.1 or WP_090848311.1

76. Phosphatidylethanolamine transport via ABC system (n-C18:0, periplasm)
   ATP [cytosol] + H2O [cytosol] + Phosphatidylethanolamine (dioctadecanoyl, n-C18:0) [cytosol] → ADP [cytosol] + H+ [cytosol] + Phosphate [cytosol] + Phosphatidylethanolamine (dioctadecanoyl, n-C18:0) [periplasm]
   Genes: WP_090847518.1 or WP_090847893.1 or WP_090848311.1

77. Phosphatidylethanolamine transport via ABC system (n-C18:1, periplasm)
   ATP [cytosol] + H2O [cytosol] + Phosphatidylethanolamine (dioctadec-11-enoyl, n-C18:1) [cytosol] → ADP [cytosol] + H+ [cytosol] + Phosphate [cytosol] + Phosphatidylethanolamine (dioctadec-11-enoyl, n-C18:1) [periplasm]
   Genes: WP_090847518.1 or WP_090847893.1 or WP_090848311.1

78. Phosphatidylglycerol transport via ABC system (n-C12:0, periplasm)
   ATP [cytosol] + H2O [cytosol] + Phosphatidylglycerol (didodecanoyl, n-C12:0) [cytosol] → ADP [cytosol] + H+ [cytosol] + Phosphate [cytosol] + Phosphatidylglycerol (didodecanoyl, n-C12:0) [periplasm]
   Genes: WP_090847518.1 or WP_090848311.1

79. Phosphatidylglycerol transport via ABC system (n-C14:0, periplasm)
   ATP [cytosol] + H2O [cytosol] + Phosphatidylglycerol (ditetradecanoyl, n-C14:0) [cytosol] → ADP [cytosol] + H+ [cytosol] + Phosphate [cytosol] + Phosphatidylglycerol (ditetradecanoyl, n-C14:0) [periplasm]
   Genes: WP_090847518.1 or WP_090848311.1

80. Phosphatidylglycerol transport via ABC system (n-C14:1, periplasm)
   ATP [cytosol] + H2O [cytosol] + Phosphatidylglycerol (ditetradec-7-enoyl, n-C14:1) [cytosol] → ADP [cytosol] + H+ [cytosol] + Phosphate [cytosol] + Phosphatidylglycerol (ditetradec-7-enoyl, n-C14:1) [periplasm]
   Genes: WP_090847518.1 or WP_090848311.1

81. Phosphatidylglycerol transport via ABC system (n-C16:0, periplasm)
   ATP [cytosol] + H2O [cytosol] + Phosphatidylglycerol (dihexadecanoyl, n-C16:0) [cytosol] → ADP [cytosol] + H+ [cytosol] + Phosphate [cytosol] + Phosphatidylglycerol (dihexadecanoyl, n-C16:0) [periplasm]
   Genes: WP_090847518.1 or WP_090848311.1

82. Phosphatidylglycerol transport via ABC system (n-C16:1, periplasm)
   ATP [cytosol] + H2O [cytosol] + Phosphatidylglycerol (dihexadec-9-enoyl, n-C16:1) [cytosol] → ADP [cytosol] + H+ [cytosol] + Phosphate [cytosol] + Phosphatidylglycerol (dihexadec-9-enoyl, n-C16:1) [periplasm]
   Genes: WP_090847518.1 or WP_090848311.1

83. Phosphatidylglycerol transport via ABC system (n-C18:0, periplasm)
   ATP [cytosol] + H2O [cytosol] + Phosphatidylglycerol (dioctadecanoyl, n-C18:0) [cytosol] → ADP [cytosol] + H+ [cytosol] + Phosphate [cytosol] + Phosphatidylglycerol (dioctadecanoyl, n-C18:0) [periplasm]
   Genes: WP_090847518.1 or WP_090848311.1

84. Phosphatidylglycerol transport via ABC system (n-C18:1, periplasm)
   ATP [cytosol] + H2O [cytosol] + Phosphatidylglycerol (dioctadec-11-enoyl, n-C18:1) [cytosol] → ADP [cytosol] + H+ [cytosol] + Phosphate [cytosol] + Phosphatidylglycerol (dioctadec-11-enoyl, n-C18:1) [periplasm]
   Genes: WP_090847518.1 or WP_090848311.1

85. Phosphatidylglycerophosphate transport via ABC system (n-C12:0, periplasm)
   ATP [cytosol] + H2O [cytosol] + Phosphatidylglycerophosphate (didodecanoyl, n-C12:0) [cytosol] → ADP [cytosol] + H+ [cytosol] + Phosphate [cytosol] + Phosphatidylglycerophosphate (didodecanoyl, n-C12:0) [periplasm]
   Genes: WP_090847518.1 or WP_090847893.1 or WP_090848311.1

86. Phosphatidylglycerophosphate transport via ABC system (n-C14:0, periplasm)
   ATP [cytosol] + H2O [cytosol] + Phosphatidylglycerophosphate (ditetradecanoyl, n-C14:0) [cytosol] → ADP [cytosol] + H+ [cytosol] + Phosphate [cytosol] + Phosphatidylglycerophosphate (ditetradecanoyl, n-C14:0) [periplasm]
   Genes: WP_090847518.1 or WP_090848311.1

87. Phosphatidylglycerophosphate transport via ABC system (n-C14:1, periplasm)
   ATP [cytosol] + H2O [cytosol] + Phosphatidylglycerophosphate (ditetradec-7-enoyl, n-C14:1) [cytosol] → ADP [cytosol] + H+ [cytosol] + Phosphate [cytosol] + Phosphatidylglycerophosphate (ditetradec-7-enoyl, n-C14:1) [periplasm]
   Genes: WP_090847518.1 or WP_090848311.1

88. Phosphatidylglycerophosphate transport via ABC system (n-C16:0, periplasm)
   ATP [cytosol] + H2O [cytosol] + Phosphatidylglycerophosphate (dihexadecanoyl, n-C16:0) [cytosol] → ADP [cytosol] + H+ [cytosol] + Phosphate [cytosol] + Phosphatidylglycerophosphate (dihexadecanoyl, n-C16:0) [periplasm]
   Genes: WP_090847518.1 or WP_090847893.1 or WP_090848311.1

89. Phosphatidylglycerophosphate transport via ABC system (n-C16:1, periplasm)
   ATP [cytosol] + H2O [cytosol] + Phosphatidylglycerophosphate (dihexadec-9-enoyl, n-C16:1) [cytosol] → ADP [cytosol] + H+ [cytosol] + Phosphate [cytosol] + Phosphatidylglycerophosphate (dihexadec-9-enoyl, n-C16:1) [periplasm]
   Genes: WP_090847518.1 or WP_090847893.1 or WP_090848311.1

90. Phosphatidylglycerophosphate transport via ABC system (n-C18:0, periplasm)
   ATP [cytosol] + H2O [cytosol] + Phosphatidylglycerophosphate (dioctadecanoyl, n-C18:0) [cytosol] → ADP [cytosol] + H+ [cytosol] + Phosphate [cytosol] + Phosphatidylglycerophosphate (dioctadecanoyl, n-C18:0) [periplasm]
   Genes: WP_090847518.1 or WP_090847893.1 or WP_090848311.1

91. Phosphatidylglycerophosphate transport via ABC system (n-C18:1, periplasm)
   ATP [cytosol] + H2O [cytosol] + Phosphatidylglycerophosphate (dioctadec-11-enoyl, n-C18:1) [cytosol] → ADP [cytosol] + H+ [cytosol] + Phosphate [cytosol] + Phosphatidylglycerophosphate (dioctadec-11-enoyl, n-C18:1) [periplasm]
   Genes: WP_090847518.1 or WP_090847893.1 or WP_090848311.1

92. H+/Propionate symporter (periplasm)
   H+ [periplasm] + Propionate (n-C3:0) [periplasm] → H+ [cytosol] + Propionate (n-C3:0) [cytosol]

93. L-proline transport via ABC system (periplasm)
   ATP [cytosol] + H2O [cytosol] + L-Proline [periplasm] → ADP [cytosol] + H+ [cytosol] + Phosphate [cytosol] + L-Proline [cytosol]
   Genes: (WP_090845438.1 and WP_090845442.1 and WP_090845443.1) or (WP_090845440.1 and WP_090845442.1 and WP_090845443.1) or (WP_090846548.1 and WP_090846549.1 and WP_090846550.1) or (WP_090848038.1 and WP_090848447.1 and WP_090848448.1 and WP_090848449.1) or (WP_090848745.1 and WP_090848747.1 and WP_090848748.1 and WP_090848749.1 and WP_090848750.1)

94. L-Prolinylglycine (Pro-Gly) transport via ABC system (periplasm)
   ATP [cytosol] + H2O [cytosol] + L-Prolinylglycine [periplasm] → ADP [cytosol] + H+ [cytosol] + Phosphate [cytosol] + L-Prolinylglycine [cytosol]
   Genes: (WP_090847104.1 and WP_090849099.1 and WP_090849101.1 and WP_090849103.1 and WP_090849113.1) or (WP_090847228.1 and WP_090848401.1 and WP_090849101.1 and WP_090849103.1 and WP_090849113.1) or (WP_090849097.1 and WP_090849099.1 and WP_090849101.1 and WP_090849103.1 and WP_090849113.1)

95. Putrescine transport via ABC system (periplasm), EC 3.6.3.31
   ATP [cytosol] + H2O [cytosol] + Putrescine [periplasm] → ADP [cytosol] + H+ [cytosol] + Phosphate [cytosol] + Putrescine [cytosol]
   Genes: WP_090844892.1 or (WP_090846980.1 and WP_090846984.1 and WP_090846987.1 and WP_090846989.1)

96. Salmochelin S4 transport via ABC system periplasm
   ATP [cytosol] + H2O [cytosol] + Salmochelin-S4 [cytosol] → ADP [cytosol] + H+ [cytosol] + Phosphate [cytosol] + Salmochelin-S4 [periplasm]
   Genes: WP_090846452.1

97. Spermidine transport via ABC system (periplasm), EC 3.6.3.31
   ATP [cytosol] + H2O [cytosol] + Spermidine [periplasm] → ADP [cytosol] + H+ [cytosol] + Phosphate [cytosol] + Spermidine [cytosol]
   Genes: WP_090846980.1 and WP_090846984.1 and WP_090846987.1 and WP_090846989.1

98. Taurine transport via ABC system (periplasm), EC 3.6.3.36
   ATP [cytosol] + H2O [cytosol] + Taurine [periplasm] → ADP [cytosol] + H+ [cytosol] + Phosphate [cytosol] + Taurine [cytosol]

99. UHBZ1t LPAREN pp RPAREN
   H+ [periplasm] + 4-Hydroxybenzoate [periplasm] ⇌ 4-Hydroxybenzoate [cytosol] + H+ [cytosol]

100. Urea transport via facilitate diffusion (periplasm)
   Urea [periplasm] ⇌ Urea [cytosol]

101. L-valine transport via ABC system (periplasm)
   ATP [cytosol] + H2O [cytosol] + L-Valine [periplasm] → ADP [cytosol] + H+ [cytosol] + Phosphate [cytosol] + L-Valine [cytosol]
   Genes: (WP_090848038.1 and WP_090848447.1 and WP_090848448.1 and WP_090848449.1) or (WP_090847190.1 and WP_090848093.1 and WP_090848109.1 and WP_090848110.1 and WP_090848517.1) or (WP_090847190.1 and WP_090848093.1 and WP_090848110.1 and WP_090848484.1 and WP_090848973.1) or (WP_090848106.1 and WP_090848107.1 and WP_090848108.1 and WP_090848110.1 and WP_090848688.1) or (WP_090848109.1 and WP_090848110.1 and WP_090848517.1 and WP_090849202.1 and WP_090849204.1) or (WP_090848109.1 and WP_090848110.1 and WP_090849202.1 and WP_090849204.1 and WP_090849206.1)

102. L-arginine transport via ABC system (periplasm), EC 3.6.3.21
   ATP [cytosol] + H2O [cytosol] + L-Arginine [periplasm] → ADP [cytosol] + L-Arginine [cytosol] + H+ [cytosol] + Phosphate [cytosol]
   Genes: (WP_090846027.1 and WP_090848211.1) or (WP_090848038.1 and WP_090848447.1 and WP_090848448.1 and WP_090848449.1)

103. L-arginine transport out via proton antiport (cytoplasm to periplasm)
   L-Arginine [cytosol] + H+ [periplasm] → H+ [cytosol] + L-Arginine [periplasm]
   Genes: WP_090846552.1

104. Arsenate reversible transport via symport (periplasm)
   H+ [periplasm] + Arsenate [periplasm] ⇌ Arsenate [cytosol] + H+ [cytosol]

105. Arsenate transporter via sodium antiport (periplasm)
   Arsenate [cytosol] + Sodium [periplasm] → Sodium [cytosol] + Arsenate [periplasm]
   Genes: WP_090844146.1

106. L-cysteine uptake via ABC system (periplasm), EC 3.6.3.21
   ATP [cytosol] + H2O [cytosol] + L-Cysteine [periplasm] → ADP [cytosol] + L-Cysteine [cytosol] + H+ [cytosol] + Phosphate [cytosol]

107. L-cysteine export via facilitated transport
   L-Cysteine [cytosol] → L-Cysteine [periplasm]
   Genes: WP_090848314.1

108. Indole transport via proton symport, irreversible (periplasm)
   H+ [cytosol] + Indole [cytosol] → H+ [periplasm] + Indole [periplasm]
   Genes: WP_090845294.1 or (WP_090845292.1 and WP_090845294.1) or (WP_090845292.1 and WP_090845294.1 and WP_090848304.1)

109. Indole transport via proton symport, reversible (periplasm)
   H+ [periplasm] + Indole [periplasm] ⇌ H+ [cytosol] + Indole [cytosol]

110. L-lysine transport via ABC system (periplasm), EC 3.6.3.21
   ATP [cytosol] + H2O [cytosol] + L-Lysine [periplasm] → ADP [cytosol] + H+ [cytosol] + L-Lysine [cytosol] + Phosphate [cytosol]
   Genes: (WP_090846027.1 and WP_090848211.1) or (WP_090844380.1 and WP_090844383.1 and WP_090848212.1 and WP_090848672.1)

111. L-lysine transport out via proton antiport (cytoplasm to periplasm)
   L-Lysine [cytosol] + H+ [periplasm] → H+ [cytosol] + L-Lysine [periplasm]
   Genes: WP_090846552.1

112. L-threonine transport via ABC system (periplasm)
   ATP [cytosol] + H2O [cytosol] + L-Threonine [periplasm] → ADP [cytosol] + H+ [cytosol] + Phosphate [cytosol] + L-Threonine [cytosol]
   Genes: (WP_090847190.1 and WP_090848093.1 and WP_090848109.1 and WP_090848110.1 and WP_090848517.1) or (WP_090848109.1 and WP_090848110.1 and WP_090848517.1 and WP_090849202.1 and WP_090849204.1) or (WP_090848109.1 and WP_090848110.1 and WP_090849202.1 and WP_090849204.1 and WP_090849206.1)

113. L-threonine efflux transport via proton antiport (periplasm)
   L-Threonine [cytosol] + H+ [periplasm] → H+ [cytosol] + L-Threonine [periplasm]
   Genes: WP_090846860.1

Genes: WP_090848084.1, WP_090847495.1, WP_090846643.1, WP_090847104.1, WP_090849099.1, WP_090849101.1, WP_090849103.1, WP_090849113.1, WP_090847228.1, WP_090848401.1, WP_090849097.1, WP_090846027.1, WP_090848211.1, WP_090848038.1, WP_090848447.1, WP_090848448.1, WP_090848449.1, WP_090846552.1, WP_090844146.1, WP_090848529.1, WP_090848246.1, WP_090848247.1, WP_090848248.1, WP_090848489.1, WP_090845438.1, WP_090845442.1, WP_090845443.1, WP_090845440.1, WP_090848314.1, WP_090847009.1, WP_090846246.1, WP_090846452.1, WP_090848035.1, WP_090848682.1, WP_090848254.1, WP_090848255.1, WP_090848256.1, WP_090848745.1, WP_090848747.1, WP_090848748.1, WP_090848749.1, WP_090848750.1, WP_090846548.1, WP_090846549.1, WP_090846550.1, WP_090847150.1, WP_090847190.1, WP_090848093.1, WP_090848109.1, WP_090848110.1, WP_090848517.1, WP_090848484.1, WP_090848973.1, WP_090848106.1, WP_090848107.1, WP_090848108.1, WP_090848688.1, WP_090849202.1, WP_090849204.1, WP_090849206.1, WP_090845294.1, WP_090845292.1, WP_090848304.1, WP_090847518.1, WP_090848311.1, WP_090847195.1, WP_090844380.1, WP_090844383.1, WP_090848212.1, WP_090848672.1, WP_090848609.1, WP_090847893.1, WP_090844892.1, WP_090846980.1, WP_090846984.1, WP_090846987.1, WP_090846989.1, WP_090846860.1

Subsystem: Transport, Inner Membrane